L-valine biosynthesis in Devosia soli

Class: Amino-acid biosynthesis. Proteins placed by automatic annotation (unreviewed entries).

Sub-pathway: L-valine from pyruvate
Step 1 of 4: acetolactate synthase (EC 2.2.1.6). Genes: VW35_05655 (A0A0F5LC73), VW35_05660 (A0A0F5LCM5)
  2 pyruvate + H(+) = (2S)-2-acetolactate + CO2 [RHEA:25249]
Step 2 of 4: ketol-acid reductoisomerase (NADP(+)) (EC 1.1.1.86); ketol-acid reductoisomerase [NAD(P)(+)] (EC 1.1.1.383). Genes: ilvC (VW35_05565, A0A0F5LEA1)
  (2R)-2,3-dihydroxy-3-methylbutanoate + NADP(+) = (2S)-2-acetolactate + NADPH + H(+) [RHEA:22068]
  (2R,3R)-2,3-dihydroxy-3-methylpentanoate + NADP(+) = (S)-2-ethyl-2-hydroxy-3-oxobutanoate + NADPH + H(+) [RHEA:13493]
Step 3 of 4: dihydroxy-acid dehydratase (EC 4.2.1.9). Genes: ilvD (VW35_12185, A0A0F5L9T0)
  (2R,3R)-2,3-dihydroxy-3-methylpentanoate = (S)-3-methyl-2-oxopentanoate + H2O [RHEA:27694]
  (2R)-2,3-dihydroxy-3-methylbutanoate = 3-methyl-2-oxobutanoate + H2O [RHEA:24809]
Step 4 of 4: branched-chain-amino-acid transaminase (EC 2.6.1.42). Genes: ilvE (VW35_06865, A0A0F5LF04)
  L-isoleucine + 2-oxoglutarate = (S)-3-methyl-2-oxopentanoate + L-glutamate [RHEA:24801]
  L-leucine + 2-oxoglutarate = 4-methyl-2-oxopentanoate + L-glutamate [RHEA:18321]
  L-valine + 2-oxoglutarate = 3-methyl-2-oxobutanoate + L-glutamate [RHEA:24813]
